Organism: Desulfocurvibacter africanus subsp. africanus str. Walvis Bay. Proteins placed by automatic annotation (unreviewed entries).

Sub-pathway: 3-deoxy-D-manno-octulosonate from D-ribulose 5-phosphate
Step 2 of 3: 3-deoxy-8-phosphooctulonate synthase (EC 2.5.1.55). Genes: kdsA (Desaf_0262, F3YU14)
  D-arabinose 5-phosphate + phosphoenolpyruvate + H2O = 3-deoxy-alpha-D-manno-2-octulosonate-8-phosphate + phosphate [RHEA:14053]

Pathway: 3-deoxy-D-manno-octulosonate biosynthesis (carbohydrate biosynthesis) in Desulfocurvibacter africanus subsp. africanus str. Walvis Bay.
